# Arginine biosynthesis - Acinetobacter calcoaceticus
KEGG pathway acal00220
Organism: Acinetobacter calcoaceticus (Prokaryotes > Bacteria > other Gammaproteobacteria > Acinetobacter)
Genes are placed on KEGG's reference pathway by orthology. The organism may not use every step.
Class: Metabolism > Amino acid metabolism

Ornithine biosynthesis, glutamate => ornithine (module M00028, complete in this genome):
Step 1: L-Glutamate => N-Acetyl-L-glutamate. Acetyl-CoA + L-Glutamate <=> CoA + N-Acetyl-L-glutamate (R00259, EC 2.3.1.1). Catalysed by glutamate N-acetyltransferase / amino-acid N-acetyltransferase: BUM88_03250; amino-acid N-acetyltransferase: BUM88_00075.
Step 2: N-Acetyl-L-glutamate => N-Acetyl-L-glutamate 5-phosphate. ATP + N-Acetyl-L-glutamate <=> ADP + N-Acetyl-L-glutamate 5-phosphate (R02649, EC 2.7.2.8). Catalysed by acetylglutamate kinase: BUM88_04195.
Step 3: N-Acetyl-L-glutamate 5-phosphate => N-Acetyl-L-glutamate 5-semialdehyde. N-Acetyl-L-glutamate 5-semialdehyde + Orthophosphate + NADP+ <=> N-Acetyl-L-glutamate 5-phosphate + NADPH + H+ (R03443, EC 1.2.1.38). Catalysed by N-acetyl-gamma-glutamyl-phosphate reductase: BUM88_10955.
Step 4: N-Acetyl-L-glutamate 5-semialdehyde => N-Acetylornithine. N-Acetylornithine + 2-Oxoglutarate <=> N-Acetyl-L-glutamate 5-semialdehyde + L-Glutamate (R02283, EC 2.6.1.11). Catalysed by acetylornithine/N-succinyldiaminopimelate aminotransferase: BUM88_11090.
Step 5: N-Acetylornithine <=> L-Ornithine. N-Acetylornithine + L-Glutamate <=> L-Ornithine + N-Acetyl-L-glutamate (R02282, EC 2.3.1.35). Catalysed by glutamate N-acetyltransferase / amino-acid N-acetyltransferase: BUM88_03250.

Arginine biosynthesis, ornithine => arginine (module M00844, complete in this genome):
Step 1: Carbamoyl phosphate + L-Ornithine => L-Citrulline. Carbamoyl phosphate + L-Ornithine <=> Orthophosphate + L-Citrulline (R01398, EC 2.1.3.3). Catalysed by ornithine carbamoyltransferase: BUM88_11335.
Step 2: L-Citrulline + L-Aspartate => N-(L-Arginino)succinate. ATP + L-Citrulline + L-Aspartate <=> AMP + Diphosphate + N-(L-Arginino)succinate (R01954, EC 6.3.4.5). Catalysed by argininosuccinate synthase: BUM88_05170.
Step 3: N-(L-Arginino)succinate => L-Arginine + Fumarate. N-(L-Arginino)succinate <=> Fumarate + L-Arginine (R01086, EC 4.3.2.1). Catalysed by argininosuccinate lyase: BUM88_01205.

Ornithine-ammonia cycle (module M00978, partly present):
Step 1: Ammonia => L-Glutamine. ATP + L-Glutamate + Ammonia <=> ADP + Orthophosphate + L-Glutamine (R00253, EC 6.3.1.2). Catalysed by glutamine synthetase: BUM88_14095, BUM88_13430.
Step 2: L-Glutamine => Carbamoyl phosphate. 2 ATP + L-Glutamine + HCO3- + H2O <=> 2 ADP + Orthophosphate + L-Glutamate + Carbamoyl phosphate (R00575, EC 6.3.5.5). Catalysed by carbamoyl-phosphate synthase large subunit: carB (BUM88_15485); carbamoyl-phosphate synthase small subunit: BUM88_15480.
Step 3: Carbamoyl phosphate => L-Citrulline. Reaction R01398 (BUM88_11335), as in step 1 of module M00844.
Step 4: L-Citrulline => N-(L-Arginino)succinate. Reaction R01954 (BUM88_05170), as in step 2 of module M00844.
Step 5: N-(L-Arginino)succinate => L-Arginine. Reaction R01086 (BUM88_01205), as in step 3 of module M00844.
Step 6: L-Arginine => CO2 + Ammonia. Reaction R13308. No gene is listed for this step.

Further reactions:
* L-Glutamate <=> Ammonia. L-Glutamate + NAD+ + H2O <=> 2-Oxoglutarate + Ammonia + NADH + H+ (R00243, EC 1.4.1.3). Catalysed by glutamate dehydrogenase (NAD(P)+): BUM88_17670.
* L-Glutamate <=> Ammonia. L-Glutamate + NADP+ + H2O <=> 2-Oxoglutarate + Ammonia + NADPH + H+ (R00248, EC 1.4.1.3, 1.4.1.4). Catalysed by glutamate dehydrogenase (NAD(P)+): BUM88_17670; glutamate dehydrogenase (NADP+): BUM88_04970.
* L-Glutamine => Ammonia. L-Glutamine + H2O <=> L-Glutamate + Ammonia (R00256, EC 3.5.1.2, 3.5.1.38, 6.3.5.5). Catalysed by glutaminase: BUM88_04635; carbamoyl-phosphate synthase large subunit: carB; carbamoyl-phosphate synthase small subunit: BUM88_15480; glutamin-(asparagin-)ase: BUM88_07695.
* Urea <=> Urea-1-carboxylate. ATP + Urea + HCO3- <=> ADP + Orthophosphate + Urea-1-carboxylate (R00774, EC 6.3.4.6). Catalysed by urea/guanidine carboxylase: BUM88_06620.
* Urea-1-carboxylate => CO2. Urea-1-carboxylate + H2O <=> 2 CO2 + 2 Ammonia (R00005, EC 3.5.1.54). Catalysed by allophanate hydrolase: BUM88_06645.
* Urea => Ammonia + HCO3-. Urea + 2 H2O <=> HCO3- + 2 Ammonia (R13420, EC 3.5.1.5). Catalysed by urease subunit alpha: BUM88_04905; urease subunit beta: BUM88_04900; urease subunit gamma: BUM88_04895.
* 2-Oxoglutarate => L-Glutamate. L-Alanine + 2-Oxoglutarate <=> Pyruvate + L-Glutamate (R00258, EC 2.6.1.2). Catalysed by alanine-synthesizing transaminase: BUM88_07705.
* 2-Oxoglutarate => L-Glutamate. L-Aspartate + 2-Oxoglutarate <=> Oxaloacetate + L-Glutamate (R00355, EC 2.6.1.1). Catalysed by aspartate aminotransferase: BUM88_14040, BUM88_14705.

Modules complete in this genome:
* Ornithine biosynthesis, glutamate => ornithine (M00028)
* Arginine biosynthesis, ornithine => arginine (M00844)
